A KEGG organism pathway
Organism: Candidatus Accumulibacter phosphatis (Prokaryotes > Bacteria > Betaproteobacteria > Accumulibacter)
Genes are placed on KEGG's reference pathway by orthology. The organism may not use every step.

## Reaction sequence 1 (genes listed for only part of it)
Step 1: GTP => Formamidopyrimidine nucleoside triphosphate. GTP + H2O <=> Formamidopyrimidine nucleoside triphosphate (R00428, EC 3.5.4.16). Catalysed by GTP cyclohydrolase IA: CAP2UW1_2375; GTP cyclohydrolase IB: CAP2UW1_4106, CAP2UW1_3960.
Step 2: Formamidopyrimidine nucleoside triphosphate => 2,5-Diaminopyrimidine nucleoside triphosphate. Formamidopyrimidine nucleoside triphosphate + H2O <=> 2,5-Diaminopyrimidine nucleoside triphosphate + Formate (R05046, EC 3.5.4.16). Catalysed by GTP cyclohydrolase IA: CAP2UW1_2375; GTP cyclohydrolase IB: CAP2UW1_4106, CAP2UW1_3960.
Step 3: 2,5-Diaminopyrimidine nucleoside triphosphate <=> 2,5-Diamino-6-(5'-triphosphoryl-3',4'-trihydroxy-2'-oxopentyl)-amino-4-oxopyrimidine (R05048, EC 3.5.4.16). Catalysed by GTP cyclohydrolase IA: CAP2UW1_2375; GTP cyclohydrolase IB: CAP2UW1_4106, CAP2UW1_3960.
Step 4: 2,5-Diamino-6-(5'-triphosphoryl-3',4'-trihydroxy-2'-oxopentyl)-amino-4-oxopyrimidine => 7,8-Dihydroneopterin 3'-triphosphate. 7,8-Dihydroneopterin 3'-triphosphate + H2O <=> 2,5-Diamino-6-(5'-triphosphoryl-3',4'-trihydroxy-2'-oxopentyl)-amino-4-oxopyrimidine (R04639, EC 3.5.4.16). Catalysed by GTP cyclohydrolase IA: CAP2UW1_2375; GTP cyclohydrolase IB: CAP2UW1_4106, CAP2UW1_3960.
Step 5: 7,8-Dihydroneopterin 3'-triphosphate => Dihydroneopterin phosphate. 7,8-Dihydroneopterin 3'-triphosphate + H2O <=> Dihydroneopterin phosphate + Diphosphate (R04638, EC 3.6.1.67). Catalysed by dihydroneopterin triphosphate diphosphatase: CAP2UW1_4161.
Step 6: Dihydroneopterin phosphate => 7,8-Dihydroneopterin. Reaction R04621. No gene is listed for this step.
- Alternative to steps 5-6: 7,8-Dihydroneopterin 3'-triphosphate => 7,8-Dihydroneopterin. 7,8-Dihydroneopterin 3'-triphosphate + 3 H2O <=> 7,8-Dihydroneopterin + 3 Orthophosphate (R04620, EC 3.1.3.1). Catalysed by alkaline phosphatase D: CAP2UW1_1733.
Step 7: 7,8-Dihydroneopterin => 6-(Hydroxymethyl)-7,8-dihydropterin. 7,8-Dihydroneopterin <=> Glycolaldehyde + 6-(Hydroxymethyl)-7,8-dihydropterin (R03504, EC 4.1.2.25). Catalysed by 7,8-dihydroneopterin aldolase/epimerase/oxygenase: CAP2UW1_0589.
Step 8: 6-(Hydroxymethyl)-7,8-dihydropterin => 6-Hydroxymethyl-7,8-dihydropterin diphosphate. ATP + 6-(Hydroxymethyl)-7,8-dihydropterin <=> AMP + 6-Hydroxymethyl-7,8-dihydropterin diphosphate (R03503, EC 2.7.6.3). Catalysed by 2-amino-4-hydroxy-6-hydroxymethyldihydropteridine diphosphokinase: CAP2UW1_2455.
Step 9: From the product of step 7: 6-(Hydroxymethyl)-7,8-dihydropterin => Dihydropteroate. 6-(Hydroxymethyl)-7,8-dihydropterin + 4-Aminobenzoate <=> Dihydropteroate + H2O (R03066, EC 2.5.1.15). Catalysed by dihydropteroate synthase: CAP2UW1_3748.
Step 10: From the product of step 8: 6-Hydroxymethyl-7,8-dihydropterin diphosphate => Dihydropteroate. 6-Hydroxymethyl-7,8-dihydropterin diphosphate + 4-Aminobenzoate <=> Diphosphate + Dihydropteroate (R03067, EC 2.5.1.15). Catalysed by dihydropteroate synthase: CAP2UW1_3748.
Step 11: Dihydropteroate => Dihydrofolate. ATP + Dihydropteroate + L-Glutamate <=> ADP + Orthophosphate + Dihydrofolate (R02237, EC 6.3.2.12, 6.3.2.17). Catalysed by dihydrofolate synthase / folylpolyglutamate synthase: CAP2UW1_1233.
Step 12: Dihydrofolate <=> Tetrahydrofolate. Tetrahydrofolate + NAD+ <=> Dihydrofolate + NADH + H+ (R00936, EC 1.5.1.3). Catalysed by dihydrofolate reductase: CAP2UW1_0562. Alternatively: Tetrahydrofolate + NADP+ <=> Dihydrofolate + NADPH + H+ (R00939, EC 1.5.1.3). Catalysed by dihydrofolate reductase: CAP2UW1_0562.

## Reaction sequence 2
Step 1: GTP => Formamidopyrimidine nucleoside triphosphate. Reaction R00428 (CAP2UW1_2375, CAP2UW1_4106, CAP2UW1_3960), as in step 1 of reaction sequence 1.
Step 2: Formamidopyrimidine nucleoside triphosphate => 2,5-Diaminopyrimidine nucleoside triphosphate. Reaction R05046 (CAP2UW1_2375, CAP2UW1_4106, CAP2UW1_3960), as in step 2 of reaction sequence 1.
Step 3: 2,5-Diaminopyrimidine nucleoside triphosphate => 2,5-Diamino-6-(5'-triphosphoryl-3',4'-trihydroxy-2'-oxopentyl)-amino-4-oxopyrimidine. Reaction R05048 (CAP2UW1_2375, CAP2UW1_4106, CAP2UW1_3960), as in step 3 of reaction sequence 1.
Step 4: 2,5-Diamino-6-(5'-triphosphoryl-3',4'-trihydroxy-2'-oxopentyl)-amino-4-oxopyrimidine => 7,8-Dihydroneopterin 3'-triphosphate. Reaction R04639 (CAP2UW1_2375, CAP2UW1_4106, CAP2UW1_3960), as in step 4 of reaction sequence 1.
Step 5: 7,8-Dihydroneopterin 3'-triphosphate => 6-Carboxy-5,6,7,8-tetrahydropterin. 7,8-Dihydroneopterin 3'-triphosphate + H2O <=> 6-Carboxy-5,6,7,8-tetrahydropterin + Acetaldehyde + Triphosphate (R09959, EC 4.1.2.50). Catalysed by 6-pyruvoyltetrahydropterin/6-carboxytetrahydropterin synthase: CAP2UW1_1018, CAP2UW1_4261.
Step 6: 6-Carboxy-5,6,7,8-tetrahydropterin => 7-Carboxy-7-carbaguanine. 6-Carboxy-5,6,7,8-tetrahydropterin <=> 7-Carboxy-7-carbaguanine + Ammonia (R10002, EC 4.3.99.3). Catalysed by 7-carboxy-7-deazaguanine synthase: CAP2UW1_4226.
Step 7: 7-Carboxy-7-carbaguanine => 7-Cyano-7-carbaguanine. 2 ATP + Ammonia + 7-Carboxy-7-carbaguanine <=> 2 AMP + 2 Diphosphate + 7-Cyano-7-carbaguanine (R09978, EC 6.3.4.20). Catalysed by 7-cyano-7-deazaguanine synthase: CAP2UW1_0007, CAP2UW1_4516.
Step 8: 7-Cyano-7-carbaguanine => 7-Aminomethyl-7-carbaguanine. 7-Aminomethyl-7-carbaguanine + 2 NADP+ <=> 7-Cyano-7-carbaguanine + 2 NADPH + 2 H+ (R07605, EC 1.7.1.13). Catalysed by 7-cyano-7-deazaguanine reductase: CAP2UW1_3632.

## Reaction sequence 3
Step 1: GTP => (8S)-3',8-Cyclo-7,8-dihydroguanosine 5'-triphosphate. GTP + S-Adenosyl-L-methionine + Reduced acceptor <=> (8S)-3',8-Cyclo-7,8-dihydroguanosine 5'-triphosphate + 5'-Deoxyadenosine + L-Methionine + Acceptor (R09394, EC 4.1.99.22). Catalysed by GTP 3',8-cyclase: CAP2UW1_2815.
Step 2: (8S)-3',8-Cyclo-7,8-dihydroguanosine 5'-triphosphate => Precursor Z. (8S)-3',8-Cyclo-7,8-dihydroguanosine 5'-triphosphate + H2O <=> Precursor Z + Diphosphate (R11372, EC 4.6.1.17). Catalysed by cyclic pyranopterin monophosphate synthase: CAP2UW1_4134.
Step 3: Precursor Z => Molybdopterin. Precursor Z + 2 Thiocarboxy-[sulfur-carrier protein] <=> Molybdopterin + 2 Sulfur-carrier protein (R09395, EC 2.8.1.12). Catalysed by molybdopterin synthase catalytic subunit: CAP2UW1_3270.
Step 4: Molybdopterin => Adenylated molybdopterin. ATP + Molybdopterin <=> Diphosphate + Adenylated molybdopterin (R09726, EC 2.7.7.75). Catalysed by molybdopterin adenylyltransferase: CAP2UW1_0559.
Step 5: Adenylated molybdopterin => Molybdoenzyme molybdenum cofactor. Adenylated molybdopterin + Molybdate <=> Molybdoenzyme molybdenum cofactor + AMP + H2O (R09735, EC 2.10.1.1). Catalysed by molybdopterin molybdotransferase: CAP2UW1_2814, CAP2UW1_3272.

## Further reactions
- GTP => 2,5-Diamino-6-(5-phospho-D-ribosylamino)pyrimidin-4(3H)-one. GTP + 4 H2O <=> Formate + 2,5-Diamino-6-(5-phospho-D-ribosylamino)pyrimidin-4(3H)-one + 2 Orthophosphate (R00425, EC 3.5.4.25). Catalysed by 3,4-dihydroxy 2-butanone 4-phosphate synthase / GTP cyclohydrolase II: CAP2UW1_4319.
- 7,8-Dihydroneopterin 3'-triphosphate => 6-Pyruvoyltetrahydropterin. 7,8-Dihydroneopterin 3'-triphosphate <=> 6-Pyruvoyltetrahydropterin + Triphosphate (R04286, EC 4.2.3.12). Catalysed by 6-pyruvoyltetrahydropterin/6-carboxytetrahydropterin synthase: CAP2UW1_1018, CAP2UW1_4261.
- 7,8-Dihydroneopterin => 7,8-Dihydroxanthopterin. 7,8-Dihydroneopterin + Oxygen <=> 7,8-Dihydroxanthopterin + Formate + Glycolaldehyde (R11037, EC 1.13.11.81). Catalysed by 7,8-dihydroneopterin aldolase/epimerase/oxygenase: CAP2UW1_0589.
- 7,8-Dihydroneopterin <=> 7,8-Dihydromonapterin (R11073, EC 5.1.99.8). Catalysed by 7,8-dihydroneopterin aldolase/epimerase/oxygenase: CAP2UW1_0589.
- 4-(beta-D-Ribofuranosyl)aniline 5'-phosphate + 6-Hydroxymethyl-7,8-dihydropterin diphosphate => N-[(7,8-Dihydropterin-6-yl)methyl]-4-(beta-D-ribofuranosyl)aniline 5'-phosphate. 6-Hydroxymethyl-7,8-dihydropterin diphosphate + 4-(beta-D-Ribofuranosyl)aniline 5'-phosphate <=> N-[(7,8-Dihydropterin-6-yl)methyl]-4-(beta-D-ribofuranosyl)aniline 5'-phosphate + Diphosphate (R10339, EC 2.5.1.105). Catalysed by 7,8-dihydropterin-6-yl-methyl-4-(beta-D-ribofuranosyl)aminobenzene 5'-phosphate synthase: CAP2UW1_1675.
- Dihydrofolate <=> Folate. Dihydrofolate + NAD+ <=> Folate + NADH + H+ (R02235, EC 1.5.1.3). Catalysed by dihydrofolate reductase: CAP2UW1_0562.
- Folate => Tetrahydrofolate. Tetrahydrofolate + 2 NAD+ <=> Folate + 2 NADH + 2 H+ (R00937, EC 1.5.1.3). Catalysed by dihydrofolate reductase: CAP2UW1_0562.
- Tetrahydrofolate <=> THF-L-glutamate. ATP + Tetrahydrofolate + L-Glutamate <=> ADP + Orthophosphate + THF-L-glutamate (R00942, EC 6.3.2.17). Catalysed by dihydrofolate synthase / folylpolyglutamate synthase: CAP2UW1_1233.
- Folate => Tetrahydrofolate. Tetrahydrofolate + 2 NADP+ <=> Folate + 2 NADPH + 2 H+ (R00940, EC 1.5.1.3). Catalysed by dihydrofolate reductase: CAP2UW1_0562.
- Dihydrofolate <=> Folate. Dihydrofolate + NADP+ <=> Folate + NADPH + H+ (R02236, EC 1.5.1.3). Catalysed by dihydrofolate reductase: CAP2UW1_0562.
- 4a-Hydroxytetrahydrobiopterin => Dihydrobiopterin. 4a-Hydroxytetrahydrobiopterin <=> Dihydrobiopterin + H2O (R04734, EC 4.2.1.96). Catalysed by 4a-hydroxytetrahydrobiopterin dehydratase: CAP2UW1_3339.
- 7,8-Dihydrobiopterin => Tetrahydrobiopterin. Tetrahydrobiopterin + NADP+ <=> 7,8-Dihydrobiopterin + NADPH + H+ (R11765, EC 1.5.1.3, 1.5.1.33). Catalysed by dihydrofolate reductase: CAP2UW1_0562; pteridine reductase: CAP2UW1_0269.
- Molybdoenzyme molybdenum cofactor => Guanylyl molybdenum cofactor. Molybdoenzyme molybdenum cofactor + GTP <=> Guanylyl molybdenum cofactor + Diphosphate (R11581, EC 2.7.7.77). Catalysed by molybdenum cofactor guanylyltransferase: CAP2UW1_3351.
- Molybdoenzyme molybdenum cofactor => Cytidylyl molybdenum cofactor. Molybdoenzyme molybdenum cofactor + CTP <=> Cytidylyl molybdenum cofactor + Diphosphate (R11582, EC 2.7.7.76). Catalysed by molybdenum cofactor cytidylyltransferase: CAP2UW1_3199.
- Chorismate => 4-Amino-4-deoxychorismate. Chorismate + L-Glutamine <=> 4-Amino-4-deoxychorismate + L-Glutamate (R01716, EC 2.6.1.85). Catalysed by para-aminobenzoate synthetase / 4-amino-4-deoxychorismate lyase: CAP2UW1_4131.
- 4-Amino-4-deoxychorismate => 4-Aminobenzoate. 4-Amino-4-deoxychorismate <=> 4-Aminobenzoate + Pyruvate (R05553, EC 4.1.3.38). Catalysed by para-aminobenzoate synthetase / 4-amino-4-deoxychorismate lyase: CAP2UW1_4131.
- Biopterin => Tetrahydrobiopterin. Tetrahydrobiopterin + 2 NADP+ <=> Biopterin + 2 NADPH + 2 H+ (R01812, EC 1.5.1.33). Catalysed by pteridine reductase: CAP2UW1_0269.
- Biopterin => 7,8-Dihydrobiopterin. 7,8-Dihydrobiopterin + NADP+ <=> Biopterin + NADPH + H+ (R12644, EC 1.5.1.33). Catalysed by pteridine reductase: CAP2UW1_0269.
- THF-polyglutamate <=> THF-polyglutamate. ATP + THF-polyglutamate(n) + L-Glutamate <=> ADP + Orthophosphate + THF-polyglutamate(n+1) (R04241, EC 6.3.2.17). Catalysed by dihydrofolate synthase / folylpolyglutamate synthase: CAP2UW1_1233.

## Compounds on the reference map, across all species
GTP; Tetrahydrofolate; 5-Phospho-alpha-D-ribose 1-diphosphate; 4-Hydroxybenzoate; Chorismate; Glycolaldehyde; Dihydrobiopterin; Tetrahydrobiopterin; Dihydrofolate; Folate; 4-Aminobenzoate; Sepiapterin; Dihydropteroate; 5,6,7,8-Tetrahydromethanopterin; 6-(Hydroxymethyl)-7,8-dihydropterin; 2,5-Diamino-6-(5-phospho-D-ribosylamino)pyrimidin-4(3H)-one; Pyrimidodiazepine; 7,8-Dihydrobiopterin; THF-polyglutamate; 6-Pyruvoyltetrahydropterin; 6-Lactoyl-5,6,7,8-tetrahydropterin; 6-Hydroxymethyl-7,8-dihydropterin diphosphate; 7,8-Dihydroneopterin; 7,8-Dihydroneopterin 3'-triphosphate; Formamidopyrimidine nucleoside triphosphate; 2,5-Diaminopyrimidine nucleoside triphosphate; Molybdopterin; Dihydroneopterin phosphate; Neopterin; 7,8-Dihydromethanopterin; 2,5-Diamino-6-(5'-triphosphoryl-3',4'-trihydroxy-2'-oxopentyl)-amino-4-oxopyrimidine; Biopterin; THF-L-glutamate; 4-Amino-4-deoxychorismate; 4a-Hydroxytetrahydrobiopterin; 7-Cyano-7-carbaguanine; 7-Aminomethyl-7-carbaguanine; Molybdoenzyme molybdenum cofactor; Precursor Z; Tetrahydrosarcinapterin; Adenylated molybdopterin; Guanylyl molybdenum cofactor; 6-Carboxy-5,6,7,8-tetrahydropterin; 7-Carboxy-7-carbaguanine; L-threo-Tetrahydrobiopterin; 4-(beta-D-Ribofuranosyl)aniline 5'-phosphate; N-[(7,8-Dihydropterin-6-yl)methyl]-4-(beta-D-ribofuranosyl)aniline 5'-phosphate; 7,8-Dihydroneopterin 2'-phosphate; 7,8-Dihydroneopterin 2',3'-cyclic phosphate; 5,6,7,8-Tetrahydromonapterin; 7,8-Dihydromonapterin; 7,8-Dihydroxanthopterin; 7,8-Dihydromonapterin 3'-triphosphate; 4-(beta-D-Ribofuranosyl)phenol 5'-phosphate; (8S)-3',8-Cyclo-7,8-dihydroguanosine 5'-triphosphate; Cytidylyl molybdenum cofactor; Thio-molybdenum cofactor; 6-(1'-Hydroxy-2'-oxopropyl)-tetrahydropterin

The pathway described above: Folate biosynthesis - Candidatus Accumulibacter phosphatis
KEGG pathway app00790
Class: Metabolism > Metabolism of cofactors and vitamins

## Modules complete in this genome
- Tetrahydrofolate biosynthesis, GTP => THF (M00126)
- Molybdenum cofactor biosynthesis, GTP => molybdenum cofactor (M00880)
- PreQ1 biosynthesis, GTP => 7-Aminomethyl-7-deazaguanine (M00988)

## Related pathways
- Purine metabolism; Benzoate degradation; Phenylalanine, tyrosine and tryptophan biosynthesis; One carbon pool by folate; Methane metabolism
